Pathway: Phosphonate and phosphinate metabolism - Pseudomonas orientalis
KEGG pathway poi00440
Organism: Pseudomonas orientalis (Prokaryotes > Bacteria > other Gammaproteobacteria > Pseudomonas)
Projected from a reference pathway through KEGG orthologs, so not all of it need apply to this organism.
Only part of this genome's gene assignments is listed here.
Class: Metabolism > Metabolism of other amino acids

Reactions
Phosphonoacetaldehyde => Acetaldehyde. Phosphonoacetaldehyde + H2O <=> Acetaldehyde + Orthophosphate (R00747, EC 3.11.1.1). Catalysed by phosphonoacetaldehyde hydrolase: BOP93_16050.
